A KEGG organism pathway
Organism: Halalkaliarchaeum sp. AArc-CO (Prokaryotes > Archaea > Methanobacteriota > Halalkaliarchaeum)
The steps and any description are KEGG's general ones. This genome's genes are matched to them by orthology.

## Reaction sequence 1 (genes listed for only part of it)
(1) Glycine => L-Serine. 5,10-Methylenetetrahydrofolate + Glycine + H2O <=> Tetrahydrofolate + L-Serine (R00945, EC 2.1.2.1). Catalysed by glycine hydroxymethyltransferase: glyA (AArcCO_0928).
(2) L-Serine => Hydroxypyruvate. L-Serine + Glyoxylate <=> Hydroxypyruvate + Glycine (R00588, EC 2.6.1.45). Catalysed by alanine-glyoxylate transaminase / serine-glyoxylate transaminase / serine-pyruvate transaminase: pucG (AArcCO_0133), pucG2 (AArcCO_0900).
(3) Hydroxypyruvate => D-Glycerate. Reaction R01388. No gene is listed for this step.
(4) D-Glycerate => 2-Phospho-D-glycerate. D-Glycerate + ATP <=> 2-Phospho-D-glycerate + ADP (R08572, EC 2.7.1.165). Catalysed by glycerate 2-kinase: gckA (AArcCO_1598).
(5) 2-Phospho-D-glycerate <=> Phosphoenolpyruvate. 2-Phospho-D-glycerate <=> Phosphoenolpyruvate + H2O (R00658, EC 4.2.1.11). Catalysed by enolase 1/2/3: eno (AArcCO_1174).
(6) Phosphoenolpyruvate => Oxaloacetate. Orthophosphate + Oxaloacetate <=> H2O + Phosphoenolpyruvate + CO2 (R00345, EC 4.1.1.31). Catalysed by phosphoenolpyruvate carboxylase: ppc (AArcCO_2672).
(7) Oxaloacetate => (S)-Malate. (S)-Malate + NAD+ <=> Oxaloacetate + NADH + H+ (R00342, EC 1.1.1.37). Catalysed by malate dehydrogenase: mdh (AArcCO_0189).
(8) (S)-Malate => L-Malyl-CoA. Reaction R01256. No gene is listed for this step.
(9) L-Malyl-CoA => Glyoxylate. Reaction R00473. No gene is listed for this step.
(10) Glyoxylate => Glycine. Reaction R00588 (pucG, pucG2), as in step 2 of reaction sequence 1.

## Reaction sequence 2 (genes listed for only part of it)
(1) 5-Amino-6-(1-D-ribitylamino)uracil => 5-Amino-5-(4-hydroxybenzyl)-6-(D-ribitylimino)-5,6-dihydrouracil. 5-Amino-6-(1-D-ribitylamino)uracil + L-Tyrosine + S-Adenosyl-L-methionine <=> 5-Amino-5-(4-hydroxybenzyl)-6-(D-ribitylimino)-5,6-dihydrouracil + Iminoglycine + L-Methionine + 5'-Deoxyadenosine (R12161, EC 2.5.1.147). Catalysed by 5-amino-6-(D-ribitylamino)uracil---L-tyrosine 4-hydroxyphenyl transferase: thiH2 (AArcCO_1840).
(2) 5-Amino-5-(4-hydroxybenzyl)-6-(D-ribitylimino)-5,6-dihydrouracil => 7,8-Didemethyl-8-hydroxy-5-deazariboflavin. 5-Amino-5-(4-hydroxybenzyl)-6-(D-ribitylimino)-5,6-dihydrouracil + S-Adenosyl-L-methionine <=> 7,8-Didemethyl-8-hydroxy-5-deazariboflavin + Ammonia + L-Methionine + 5'-Deoxyadenosine (R12162, EC 4.3.1.32). Catalysed by 7,8-didemethyl-8-hydroxy-5-deazariboflavin synthase: thiH (AArcCO_0663).
(3) New starting compound: (2S)-2-Phospholactate => (2S)-Lactyl-2-diphospho-5'-guanosine. Reaction R09397. No gene is listed for this step.
(4) (2S)-Lactyl-2-diphospho-5'-guanosine + 7,8-Didemethyl-8-hydroxy-5-deazariboflavin => Coenzyme F420-0. 7,8-Didemethyl-8-hydroxy-5-deazariboflavin + (2S)-Lactyl-2-diphospho-5'-guanosine <=> Coenzyme F420-0 + GMP (R09398, EC 2.7.8.28). Catalysed by LPPG:FO 2-phospho-L-lactate transferase: cofD (AArcCO_0979).
(5) Coenzyme F420-0 => Coenzyme F420-1. Coenzyme F420-0 + GTP + L-Glutamate <=> Coenzyme F420-1 + GDP + Orthophosphate (R09399, EC 6.3.2.31). Catalysed by coenzyme F420-0:L-glutamate ligase / coenzyme F420-1:gamma-L-glutamate ligase: cofE (AArcCO_0816).
(6) Coenzyme F420-1 => Coenzyme F420. Coenzyme F420-1 + GTP + L-Glutamate <=> Coenzyme F420 + GDP + Orthophosphate (R09400, EC 6.3.2.34). Catalysed by coenzyme F420-0:L-glutamate ligase / coenzyme F420-1:gamma-L-glutamate ligase: cofE.

## Reaction sequence 3 (genes listed for only part of it)
(1) 3-Phospho-D-glycerate => 3-Phosphonooxypyruvate. 3-Phospho-D-glycerate + NAD+ <=> 3-Phosphonooxypyruvate + NADH + H+ (R01513, EC 1.1.1.95). Catalysed by D-3-phosphoglycerate dehydrogenase / 2-oxoglutarate reductase: serA4 (AArcCO_2809).
(2) 3-Phosphonooxypyruvate => O-Phospho-L-serine. Reaction R04173. No gene is listed for this step.
(3) O-Phospho-L-serine => L-Serine. O-Phospho-L-serine + H2O <=> L-Serine + Orthophosphate (R00582, EC 3.1.3.3). Catalysed by phosphoserine phosphatase: serB (AArcCO_0060).

## Further reactions
5-Formyl-5,6,7,8-tetrahydromethanopterin <=> 5,10-Methenyltetrahydromethanopterin. 5,10-Methenyltetrahydromethanopterin + H2O <=> 5-Formyl-5,6,7,8-tetrahydromethanopterin + H+ (R03464, EC 3.5.4.27). Catalysed by methenyltetrahydromethanopterin cyclohydrolase: mch2 (AArcCO_1967).
Coenzyme M 7-mercaptoheptanoylthreonine-phosphate heterodisulfide => Coenzyme B + Coenzyme M. Coenzyme B + Coenzyme M + 2 Oxidized ferredoxin <=> Coenzyme M 7-mercaptoheptanoylthreonine-phosphate heterodisulfide + 2 Reduced ferredoxin + 2 H+ (R11931, EC 1.8.7.3). Catalysed by heterodisulfide reductase subunit A2: hdrA (AArcCO_0216).
Coenzyme M 7-mercaptoheptanoylthreonine-phosphate heterodisulfide => Coenzyme B + Coenzyme M. Coenzyme B + Coenzyme M + 2 Coenzyme F420 + 2 Reduced ferredoxin + 2 H+ <=> Coenzyme M 7-mercaptoheptanoylthreonine-phosphate heterodisulfide + 2 Reduced coenzyme F420 + 2 Oxidized ferredoxin (R11928, EC 1.8.98.4). Catalysed by heterodisulfide reductase subunit A2: hdrA.
Coenzyme M 7-mercaptoheptanoylthreonine-phosphate heterodisulfide => Coenzyme B + Coenzyme M. Coenzyme B + Coenzyme M + 2 Reduced ferredoxin + 2 H+ <=> Coenzyme M 7-mercaptoheptanoylthreonine-phosphate heterodisulfide + 2 Oxidized ferredoxin + 2 Hydrogen (R11943, EC 1.8.98.5). Catalysed by heterodisulfide reductase subunit A2: hdrA.
Coenzyme M 7-mercaptoheptanoylthreonine-phosphate heterodisulfide => Coenzyme B + Coenzyme M. Coenzyme B + Coenzyme M + 2 Reduced ferredoxin + 2 CO2 + 2 H+ <=> Coenzyme M 7-mercaptoheptanoylthreonine-phosphate heterodisulfide + 2 Oxidized ferredoxin + 2 Formate (R11944, EC 1.8.98.6). Catalysed by heterodisulfide reductase subunit A2: hdrA; formate dehydrogenase (coenzyme F420) alpha subunit: yjgC (AArcCO_2264).
Acetate <=> Acetyl-CoA. ATP + Acetate + CoA <=> AMP + Diphosphate + Acetyl-CoA (R00235, EC 6.2.1.1). Catalysed by acetyl-CoA synthetase: acs (AArcCO_1607), acs2 (AArcCO_2347).
(2R)-3-Sulfolactate => 3-Sulfopyruvate. (2R)-3-Sulfolactate + NAD+ <=> 3-Sulfopyruvate + NADH + H+ (R07136, EC 1.1.1.37). Catalysed by malate dehydrogenase: mdh.
Glycerone phosphate <=> D-Fructose 1,6-bisphosphate. D-Fructose 1,6-bisphosphate <=> Glycerone phosphate + D-Glyceraldehyde 3-phosphate (R01068, EC 4.1.2.13). Catalysed by fructose-bisphosphate aldolase, class I: AArcCO_1579; fructose-bisphosphate aldolase / 2-amino-3,7-dideoxy-D-threo-hept-6-ulosonate synthase: AArcCO_2293.
D-Fructose 1,6-bisphosphate => D-Fructose 6-phosphate. D-Fructose 1,6-bisphosphate + H2O <=> D-Fructose 6-phosphate + Orthophosphate (R00762, EC 3.1.3.11). Catalysed by fructose-1,6-bisphosphatase I: fbp (AArcCO_1578).
CO2 <=> CO. CO + H2O + 2 Oxidized ferredoxin <=> CO2 + 2 Reduced ferredoxin + 2 H+ (R07157, EC 1.2.7.4). Catalysed by anaerobic carbon-monoxide dehydrogenase catalytic subunit: cooS (AArcCO_2650).
L-Serine => 5,10-Methylenetetrahydromethanopterin. L-Serine + 5,6,7,8-Tetrahydromethanopterin <=> 5,10-Methylenetetrahydromethanopterin + Glycine + H2O (R09099, EC 2.1.2.1). Catalysed by glycine hydroxymethyltransferase: glyA.
2-Phospho-D-glycerate <=> 3-Phospho-D-glycerate (R01518, EC 5.4.2.12). Catalysed by 2,3-bisphosphoglycerate-independent phosphoglycerate mutase: gpmI (AArcCO_1061).
Enolpyruvoyl-2-diphospho-5'-guanosine + 7,8-Didemethyl-8-hydroxy-5-deazariboflavin => Dehydro coenzyme F420-0. Enolpyruvoyl-2-diphospho-5'-guanosine + 7,8-Didemethyl-8-hydroxy-5-deazariboflavin <=> GMP + Dehydro coenzyme F420-0 (R12648, EC 2.7.8.28). Catalysed by LPPG:FO 2-phospho-L-lactate transferase: cofD.
Formate => CO2. Formate + NAD+ <=> H+ + CO2 + NADH (R00519, EC 1.17.1.9). Catalysed by formate dehydrogenase major subunit: bisC4 (AArcCO_1939); formate dehydrogenase iron-sulfur subunit: hybA8 (AArcCO_1940).
Formate => CO2. Formate + Coenzyme F420 <=> CO2 + Reduced coenzyme F420 (R10797, EC 1.17.98.3). Catalysed by formate dehydrogenase (coenzyme F420) alpha subunit: yjgC.
Acetyl-CoA => Pyruvate. 2 Reduced ferredoxin + Acetyl-CoA + CO2 + 2 H+ <=> 2 Oxidized ferredoxin + Pyruvate + CoA (R01196, EC 1.2.7.1). Catalysed by pyruvate ferredoxin oxidoreductase alpha subunit: porA (AArcCO_0209), porA3 (AArcCO_0257), porA5 (AArcCO_0756); pyruvate ferredoxin oxidoreductase beta subunit: porB (AArcCO_0210), porB3 (AArcCO_0256), porB5 (AArcCO_0757); pyruvate ferredoxin oxidoreductase delta subunit: porD2 (AArcCO_0258); pyruvate ferredoxin oxidoreductase gamma subunit: porG (AArcCO_0207), porG3 (AArcCO_0259).
Pyruvate => Phosphoenolpyruvate. ATP + Pyruvate + H2O <=> AMP + Phosphoenolpyruvate + Orthophosphate (R00199, EC 2.7.9.2). Catalysed by pyruvate, water dikinase: ppsA (AArcCO_2298).

## Compounds on the reference map, across all species
CO2; Pyruvate; Acetyl-CoA; Acetate; Oxaloacetate; Glycine; Glyoxylate; Formate; L-Serine; Formaldehyde; Phosphoenolpyruvate; L-Tyrosine; D-Fructose 6-phosphate; Tetrahydrofolate; Glycerone phosphate; D-Glyceraldehyde 3-phosphate; Methanol; 5,10-Methylenetetrahydrofolate; (S)-Malate; Hydroxypyruvate; Glycerone; 3-Phospho-D-glycerate; D-Ribulose 5-phosphate; Methylamine; Acetyl phosphate; D-Xylulose 5-phosphate; CO; D-Glycerate; 2-Oxoadipate; D-Fructose 1,6-bisphosphate; Tyramine; Dimethylamine; Trimethylamine; Sulfoacetaldehyde; 2-Phospho-D-glycerate; Methanofuran; Coenzyme F420; Formylmethanofuran; O-Phospho-L-serine; S-Formylglutathione; N-Methyl-L-glutamate; Reduced coenzyme F420; Trimethylamine N-oxide; 5,6,7,8-Tetrahydromethanopterin; 5-Formyl-5,6,7,8-tetrahydromethanopterin; Methane; 3-Phosphonooxypyruvate; Coenzyme M; 2-(Methylthio)ethanesulfonate; 5,10-Methenyltetrahydromethanopterin; L-Malyl-CoA; 5,10-Methylenetetrahydromethanopterin; 5-Methyl-5,6,7,8-tetrahydromethanopterin; Coenzyme B; 5-Amino-6-(1-D-ribitylamino)uracil; Coenzyme M 7-mercaptoheptanoylthreonine-phosphate heterodisulfide; 3-Sulfopyruvate; D-arabino-Hex-3-ulose 6-phosphate; (2R)-O-Phospho-3-sulfolactate; (2R)-3-Sulfolactate; S-(Hydroxymethyl)glutathione; (R)-(Homo)2-citrate; 2-Oxopimelate; 2-Oxosuberate; 7-Oxoheptanoic acid; 7-Mercaptoheptanoic acid; 7-Mercaptoheptanoylthreonine; (-)-threo-Iso(homo)2-citrate; (R)-(Homo)3-citrate; (-)-threo-Iso(homo)3-citrate; 5-Methyl-H4SPT; Tetrahydrosarcinapterin; Coenzyme F420-3; Coenzyme F420-1; Coenzyme F420-0; 7,8-Didemethyl-8-hydroxy-5-deazariboflavin; (2S)-Lactyl-2-diphospho-5'-guanosine; (2S)-2-Phospholactate; cis-(Homo)2-aconitate; cis-(Homo)3-aconitate; gamma-Glutamyltyramine; (5-Formylfuran-3-yl)methyl phosphate; [5-(Aminomethyl)furan-3-yl]methyl phosphate; [5-(Aminomethyl)furan-3-yl]methyl diphosphate; (4-{4-[2-(gamma-L-Glutamylamino)ethyl]phenoxymethyl}furan-2-yl)methanamine; 5-Amino-5-(4-hydroxybenzyl)-6-(D-ribitylimino)-5,6-dihydrouracil; Dehydro coenzyme F420-0; Enolpyruvoyl-2-diphospho-5'-guanosine

Name of this pathway: Methane metabolism - Halalkaliarchaeum sp. AArc-CO
KEGG pathway haaa00680
Class: Metabolism > Energy metabolism

Methane is metabolized principally by methanotrophs and methanogens in the global carbon cycle. Methanotrophs consume methane as the only source of carbon, while methanogens produce methane as a metabolic byproduct. Methylotrophs, which are microorganisms that can obtain energy for growth by oxidizing one-carbon compounds, such as methanol and methane, are situated between methanotrophs and methanogens. Methanogens can obtain energy for growth by converting a limited number of substrates to methane under anaerobic conditions. Three types of methanogenic pathways are known: CO2 to methane, methanol to methane, and acetate to methane. Methanogens use 2-mercaptoethanesulfonate (CoM; coenzyme M) as the terminal methyl carrier in methanogenesis and have four enzymes for CoM biosynthesis. Coenzyme B-Coenzyme M heterodisulfide reductase (Hdr), requiring for the final reaction steps of methanogenic pathway, is divided into two types: cytoplasmic HdrABC in most methanogens and membrane-bound HdrED in Methanosarcina species. In methanotrophs and methyltrophs methane is oxidized to form formaldehyde, which is at the diverging point for further oxidation to CO2 for energy source and assimilation for biosynthesis. There are three pathways that convert formaldehyde to C2 or C3 compounds: serine pathway, ribulose monophosphate pathway, and xylulose monophosphate pathway. The first two pathways are found in prokaryotes and the third is found in yeast. As a special case of methylotrophs, various amines can be used as carbon sources in trimethylamine metabolism.

## Related pathways
Glycolysis / Gluconeogenesis; Pentose phosphate pathway; Glycine, serine and threonine metabolism; Lysine biosynthesis; Glyoxylate and dicarboxylate metabolism; Other carbon fixation pathways; Riboflavin metabolism; Folate biosynthesis; Sulfur metabolism
